Organism: Syntrophaceticus schinkii. Proteins placed by automatic annotation (unreviewed entries).

Sub-pathway: L-seryl-tRNA(Sec) from L-serine and tRNA(Sec)
Step 1 of 1: serine--tRNA ligase (EC 6.1.1.11). Genes: serS (SSCH_440012, A0A0B7MGX2)
  tRNA(Sec) + L-serine + ATP = L-seryl-tRNA(Sec) + AMP + diphosphate + H(+) [RHEA:42580]
  tRNA(Ser) + L-serine + ATP = L-seryl-tRNA(Ser) + AMP + diphosphate + H(+) [RHEA:12292]

Sub-pathway: selenocysteinyl-tRNA(Sec) from L-seryl-tRNA(Sec) (bacterial route)
Step 1 of 1: L-seryl-tRNA(Sec) selenium transferase (EC 2.9.1.1). Genes: selA (SSCH_110006, A0A0B7MHQ1)
  L-seryl-tRNA(Sec) + selenophosphate + H(+) = L-selenocysteinyl-tRNA(Sec) + phosphate [RHEA:22728]

Pathway: selenocysteinyl-tRNA(Sec) biosynthesis (aminoacyl-trna biosynthesis) in Syntrophaceticus schinkii.
